Organism: Rhodococcus gordoniae. Proteins placed by automatic annotation (unreviewed entries).

Other members. Genes: NCTC13296_01531 (A0A379LXA0)

Pathway: methylamine degradation (one-carbon metabolism) in Rhodococcus gordoniae.
